AGORA2 Campylobacter fetus subsp venerealis NCTC 10354: Citric acid cycle
Organism: Campylobacter fetus subsp venerealis NCTC 10354
16 reactions and 17 genes.

- Citrate <=> cis-Aconitate + H2O in the cytosol. aconitase (half-reaction A, Citrate hydro-lyase) (EC 4.2.1.3), encoded by CFV354_RS05285. MetaNetX MNXR443.
- cis-Aconitate + H2O <=> Isocitrate in the cytosol. aconitase (half-reaction B, Isocitrate hydro-lyase) (EC 4.2.1.3), encoded by CFV354_RS05285. MetaNetX MNXR30609.
- Isocitrate + NADP+ => 2-Oxoglutarate + CO2 + NADPH in the cytosol. Isocitrate Dehydrogenase (NADP) (EC 1.1.1.42), encoded by 983328.4.1047_10.peg or 983328.4.1047_10.peg or 983328.4.1048_10.peg or 983328.4.1048_10.peg.
- CO2 + Reduced ferredoxin + Succinyl-CoA <=> 2-Oxoglutarate + CoA + Oxidized ferredoxin + H+ in the cytosol. 2-oxoglutarate synthase (rev) (EC 1.2.7.3), encoded by 983328.4.1041_15.peg. MetaNetX MNXR84838.
- Citrate + CoA + H+ <=> Acetyl-CoA + H2O + Oxaloacetate in the cytosol. Oxaloacetate synthase, reversible (EC 2.3.3.1, 2.3.3.3, 4.1.3.7), encoded by 983328.4.247.peg. MetaNetX MNXR1298.
- L-malate + NAD+ <=> H+ + NADH + Oxaloacetate in the cytosol. Malate Dehydrogenase (EC 1.1.1.299, 1.1.1.37), encoded by 983328.4.1046_38.peg. Rhea 21435; KEGG R00342; MetaNetX MNXR101439.
- ATP + Oxaloacetate => ADP + CO2 + Phosphoenolpyruvate in the cytosol. phosphoenolpyruvate carboxykinase (EC 4.1.1.49), encoded by 983328.4.1485_20.peg or 983328.4.1486_20.peg.
- FADH2 + Ubiquinone-8 <=> FAD + Ubiquinol-8 in the cytosol. succinate dehyrdogenase (EC 1.3.99.1), encoded by CFV354_RS02370 and CFV354_RS02375. MetaNetX MNXR84240.
- Fumarate + Menaquinol 8 => Menaquinone 8 + Succinate in the cytosol. fumarate reductase (EC 1.3.99.1), encoded by CFV354_RS02375 or (GZ985_RS02080 and unknown genes or (CFV354_RS02370 and CFV354_RS02375). MetaNetX MNXR26704.
- L-malate + Menaquinone 8 => Menaquinol 8 + Oxaloacetate in the cytosol. Malate dehydrogenase (menaquinone 8 as acceptor) (EC 1.1.5.4), encoded by 983328.4.745_40.peg. MetaNetX MNXR26688.
- FAD + Succinate <=> FADH2 + Fumarate in the cytosol. succinate dehydrogenase (EC 1.3.5.2), encoded by (unknown gene and CFV354_RS02375 and CFV354_RS02370) or GZ985_RS02080. MetaNetX MNXR82874.
- Fumarate + Ubiquinol-8 => Ubiquinone-8 + Succinate in the cytosol. fumarate reductase (EC 1.3.99.1), no gene assigned.
- ATP + CoA + Succinate <=> ADP + phosphate + Succinyl-CoA in the cytosol. succinyl-CoA synthetase (ADP-forming) (EC 6.2.1.5), encoded by 983328.4.1044_20.peg or 983328.4.1045_21.peg. MetaNetX MNXR4958.
- Fumarate + H2O <=> L-malate in the cytosol. Fumarase (EC 4.2.1.2), encoded by 983328.4.1101_36.peg. Rhea 12463; KEGG R01082; MetaNetX MNXR99705.
- FAD + L-malate => FADH2 + Oxaloacetate in the cytosol. (S)-Malate:FAD oxidoreductase, irreversible, encoded by CFV354_RS03520 or WP_002849033.1.
- L-malate + Ubiquinone-8 => Oxaloacetate + Ubiquinol-8 in the cytosol. Malate dehydrogenase (ubiquinone 8 as acceptor) (EC 1.1.5.4), encoded by 983328.4.745_40.peg. MetaNetX MNXR69427.